One subsystem of 158841.3 (emmamglass/ProbioticsAndWomensHealth), a genome-scale metabolic model of Leminorella richardii: 30 reactions and 56 genes.
The model file names no subsystems; reactions are grouped by the subsystem or pathway that their identifiers have in BiGG, VMH, KEGG or MetaCyc, so a group may be only a fragment of its pathway.
The model names genes by KEGG entries, such as gau:GAU_2154. These are probably homologs, not this organism's own genes.

1. ATP:alpha-D-glucose 6-phosphotransferase, EC 2.7.1.1, 2.7.1.2
   ALPHA-D-GLUCOSE + ATP <-> 6-O-phosphonato-alpha-D-glucopyranose + ADP + H+  (cytosol)
   Genes: gau:GAU_2154 or pmo:Pmob_0855 or byi:BYI23_A007240 or lim:L103DPR2_00083 or rdp:RD2015_3675 or myl:C3E77_01360 or mtim:DIR46_18485

2. Protein-N(pai)-phosphohistidine:sugar N(pai)-phosphotransferase, EC 2.7.1.69
   Protein N-pros-phosphohistidine + ALPHA-D-GLUCOSE <-> Protein histidine + 6-O-phosphonato-alpha-D-glucopyranose  (cytosol)
   Genes: lri:NCTC12151_01019 or lri:NCTC12151_01340

3. Protein-N(pai)-phosphohistidine:sugar N(pai)-phosphotransferase, EC 2.7.1.69
   Salicin + Protein N-pros-phosphohistidine <-> Salicin-6P + Protein histidine  (cytosol)
   Genes: lri:NCTC12151_01019

4. Protein-N(pai)-phosphohistidine:sugar N(pai)-phosphotransferase, EC 2.7.1.69
   Ursin + Protein N-pros-phosphohistidine <-> Arbutin-6P + Protein histidine  (cytosol)
   Genes: lri:NCTC12151_01019

5. RXN-6182, EC 5.3.1.9
   6-O-phosphonato-alpha-D-glucopyranose <-> 6-O-phosphonato-beta-D-fructofuranose  (cytosol)
   Genes: lri:NCTC12151_00435

6. D-fructose 1,6-diphosphatase, EC 3.1.3.11
   1,6-di-O-phosphonato-beta-D-fructofuranose + H2O <-> Phosphate + 6-O-phosphonato-beta-D-fructofuranose  (cytosol)
   Genes: lri:NCTC12151_03073 or lri:NCTC12151_00095

7. 6-phosphofructokinase, EC 2.7.1.11
   ATP + 6-O-phosphonato-beta-D-fructofuranose <-> ADP + H+ + 1,6-di-O-phosphonato-beta-D-fructofuranose  (cytosol)
   Genes: lri:NCTC12151_00158

8. 1,6-Diphosphofructose aldolase, EC 4.1.2.13
   1,6-di-O-phosphonato-beta-D-fructofuranose <-> Glycerone-phosphate + Glyceraldehyde3-phosphate  (cytosol)
   Genes: lri:NCTC12151_00812 or lri:NCTC12151_00536

9. Triosephosphate Isomerase, EC 5.3.1.1
   Glyceraldehyde3-phosphate <-> Glycerone-phosphate  (cytosol)
   Genes: cro:ROD_50521 or lri:NCTC12151_00159

10. 3-phosphoglyceraldehyde dehydrogenase, EC 1.2.1.12, 1.2.1.59
   NAD + Phosphate + Glyceraldehyde3-phosphate <-> NADH + H+ + 1,3-Bisphospho-D-glycerate  (cytosol)
   Genes: lri:NCTC12151_01454

11. 3-PGK, EC 2.7.2.3
   3-Phosphoglycerate + ATP <-> 1,3-Bisphospho-D-glycerate + ADP  (cytosol)
   Genes: dsd:GD606_04755 or lri:NCTC12151_00535

12. ALCOHOL-DEHYDROG-RXN, EC 1.1.1.1, 1.1.1.71
   Ethanol + NAD <-> NADH + H+ + Acetaldehyde  (cytosol)
   Genes: lri:NCTC12151_01470 or trb:HB776_05105 or lri:NCTC12151_03663 or sauo:BV401_09085 or reh:H16_B1699 or bul:BW21_1944

13. Enzyme N6-(Dihydrolipoyl)Lysine:Nad+ Oxidoreductase; Dihydrolipoyl Dehydrogenase, EC 1.8.1.4
   Dihydrolipoamide-E + NAD <-> Enzyme N6-(lipoyl)lysine + NADH + H+  (cytosol)
   Genes: lri:NCTC12151_02586 or lri:NCTC12151_03373

14. Itp:Oxaloacetate Carboxy-Lyase (Adding Itp; Phosphoenolpyruvate-Forming), EC 4.1.1.32
   Oxaloacetate + ITP -> IDP + CO2 + Phosphoenolpyruvate  (cytosol)
   Genes: tbm:BK010_04020 or tbz:BK011_03200

15. 14-3-2-protein, EC 4.2.1.11
   2-Phospho-D-glycerate <-> H2O + Phosphoenolpyruvate  (cytosol)
   Genes: lri:NCTC12151_02415

16. Gtp:Oxaloacetate Carboxy-Lyase (Adding Gtp;Phosphoenolpyruvate-Forming), EC 4.1.1.32
   Oxaloacetate + GTP <-> CO2 + GDP + Phosphoenolpyruvate  (cytosol)
   Genes: tbm:BK010_04020 or tbz:BK011_03200

17. ATP:pyruvate 2-O-phosphotransferase, EC 2.7.1.40
   ADP + Phosphoenolpyruvate + H+ <-> ATP + Pyruvate  (cytosol)
   Genes: lri:NCTC12151_01860 or lri:NCTC12151_01983

18. pyruvate dehydrogenase E1 component alpha subunit, EC 1.2.4.1, 2.2.1.6, 4.1.1.1
   Pyruvate + TPP + H+ -> CO2 + 2-Hydroxyethyl-ThPP  (cytosol)
   Genes: lri:NCTC12151_01792 or lri:NCTC12151_02623 or lri:NCTC12151_02624 or lri:NCTC12151_03609 or rub:GBA63_11955 or lri:NCTC12151_03608 or lri:NCTC12151_02588 or lri:NCTC12151_01791

19. 2-(alpha-Hydroxyethyl)thiamine diphosphate:lipoamide, EC 1.2.4.1
   Lipoamide + 2-Hydroxyethyl-ThPP <-> TPP + S-Acetyldihydrolipoamide  (cytosol)
   Genes: lri:NCTC12151_02588

20. DIHYDLIPACETRANS-RXN, EC 2.3.1.12
   Acetyl-CoA + Dihydrolipoamide <-> S-Acetyldihydrolipoamide + CoA  (cytosol)
   Genes: lri:NCTC12151_02587 or vmo:VMUT_1161

21. pyruvate synthase, EC 1.2.7.-, 1.2.7.1
   CoA + Pyruvate + 2 Oxidizedferredoxin <-> CO2 + Acetyl-CoA + H+ + 2 Reducedferredoxin  (cytosol)
   Genes: lri:NCTC12151_01729

22. ATP:oxaloacetate carboxy-lyase (transphosphorylating), EC 4.1.1.49
   ATP + Oxaloacetate <-> ADP + CO2 + Phosphoenolpyruvate  (cytosol)
   Genes: lri:NCTC12151_00245

23. Aldose 1-epimerase, EC 5.1.3.3
   D-Glucose <-> beta-D-Glucose  (cytosol)
   Genes: lri:NCTC12151_02166 or lri:NCTC12151_00816

24. Glucokinase, EC 2.7.1.1, 2.7.1.2
   beta-D-Glucose + ATP <-> beta-D-Glucose 6-phosphate + ADP + H+  (cytosol)
   Genes: gau:GAU_2154 or pmo:Pmob_0855 or byi:BYI23_A007240 or lim:L103DPR2_00083 or rdp:RD2015_3675 or myl:C3E77_01360 or mtim:DIR46_18485

25. Glucose-6-Phosphate Isomerase, EC 5.1.3.15, 5.3.1.9
   D-glucose-6-phosphate <-> beta-D-Glucose 6-phosphate  (cytosol)
   Genes: lri:NCTC12151_01452 or srh:BAY15_0072 or lri:NCTC12151_00435

26. Glucose-6-Phosphate Isomerase, EC 5.3.1.9
   beta-D-Glucose 6-phosphate <-> D-fructose-6-phosphate  (cytosol)
   Genes: lri:NCTC12151_00435

27. Acetyl-Coa Synthetase, EC 6.2.1.1
   ATP + CoA + Acetate -> PPi + AMP + Acetyl-CoA + H+  (cytosol)
   Genes: lri:NCTC12151_03264

28. 2-Phospho-D-glycerate 2,3-phosphomutase, EC 5.4.2.1, 5.4.2.11, 5.4.2.12
   3-Phosphoglycerate <-> 2-Phospho-D-glycerate  (cytosol)
   Genes: lri:NCTC12151_02167 or lri:NCTC12151_02691 or lri:NCTC12151_00148

29. Phosphoglucomutase, EC 5.4.2.2, 5.4.2.5
   Glucose-1-phosphate <-> D-glucose-6-phosphate  (cytosol)
   Genes: stur:STURON_00823 or lri:NCTC12151_02203

30. Ethanol:Cytochrome C Oxidoreductase, EC 1.1.2.8
   Pyrroloquinoline-quinone + Ethanol -> Acetaldehyde + PQQH2  (cytosol)
   Genes: mec:Q7C_1053

Genes: lri:NCTC12151_02415, gau:GAU_2154, pmo:Pmob_0855, byi:BYI23_A007240, lim:L103DPR2_00083, rdp:RD2015_3675, myl:C3E77_01360, mtim:DIR46_18485, lri:NCTC12151_01452, srh:BAY15_0072, lri:NCTC12151_00435, lri:NCTC12151_03073, lri:NCTC12151_00095, lri:NCTC12151_01019, lri:NCTC12151_01340, lri:NCTC12151_01470, trb:HB776_05105, lri:NCTC12151_03663, sauo:BV401_09085, reh:H16_B1699, bul:BW21_1944, lri:NCTC12151_02586, lri:NCTC12151_03373, tbm:BK010_04020, tbz:BK011_03200, dsd:GD606_04755, lri:NCTC12151_00535, lri:NCTC12151_01860, lri:NCTC12151_01983, lri:NCTC12151_02587, vmo:VMUT_1161, lri:NCTC12151_01792, lri:NCTC12151_02623, lri:NCTC12151_02624, lri:NCTC12151_03609, rub:GBA63_11955, lri:NCTC12151_03608, lri:NCTC12151_02588, lri:NCTC12151_01791, lri:NCTC12151_00158, lri:NCTC12151_00812, lri:NCTC12151_00536, lri:NCTC12151_02166, lri:NCTC12151_00816, cro:ROD_50521, lri:NCTC12151_00159, lri:NCTC12151_03264, lri:NCTC12151_02167, lri:NCTC12151_02691, lri:NCTC12151_00148, lri:NCTC12151_01454, lri:NCTC12151_01729, lri:NCTC12151_00245, stur:STURON_00823, lri:NCTC12151_02203, mec:Q7C_1053

Subsystem: Glycolysis / Gluconeogenesis